Organism: Novipirellula artificiosorum. Proteins placed by automatic annotation (unreviewed entries).

Sub-pathway: L-ectoine from L-aspartate 4-semialdehyde
Step 1 of 3: diaminobutyrate--2-oxoglutarate transaminase (EC 2.6.1.76). Genes: ectB (Poly41_60750, A0A5C6D9I1)
  L-2,4-diaminobutanoate + 2-oxoglutarate = L-aspartate 4-semialdehyde + L-glutamate [RHEA:11160]

Pathway: ectoine biosynthesis (amine and polyamine biosynthesis) in Novipirellula artificiosorum.
